D-alanine biosynthesis in Antarctobacter heliothermus

Class: Amino-acid biosynthesis. Proteins placed by automatic annotation (unreviewed entries).

Sub-pathway: D-alanine from L-alanine
Step 1 of 1: alanine racemase (EC 5.1.1.1). Genes: alr (ANTHELSMS3_02840, A0A222E5K2)
  L-alanine = D-alanine [RHEA:20249]
